L-methionine biosynthesis via salvage pathway in Enterococcus ratti

Class: Amino-acid biosynthesis. Proteins placed by automatic annotation (unreviewed entries).

Sub-pathway: S-methyl-5-thio-alpha-D-ribose 1-phosphate from S-methyl-5'-thioadenosine (hydrolase route)
Step 1 of 2: adenosylhomocysteine nucleosidase (EC 3.2.2.9). Genes: RV14_GL000545 (A0A1L8WHI8)
  5'-deoxyadenosine + H2O = 5-deoxy-D-ribose + adenine [RHEA:29859]
